Organism: Nycticryphes semicollaris. Proteins placed by automatic annotation (unreviewed entries).

Sub-pathway: orotate from (S)-dihydroorotate (quinone route)
Step 1 of 1: dihydroorotate dehydrogenase (quinone) (EC 1.3.5.2). Genes: Dhodh (NYCSEM_R11011, A0A7L1HYG4)
  (S)-dihydroorotate + a quinone = orotate + a quinol [RHEA:30187]

Sub-pathway: UMP from orotate
Step 2 of 2: orotidine-5'-phosphate decarboxylase (EC 4.1.1.23); orotate phosphoribosyltransferase (EC 2.4.2.10). Genes: Umps (NYCSEM_R01122, A0A7L1HR29)
  orotidine 5'-phosphate + H(+) = UMP + CO2 [RHEA:11596]
  orotidine 5'-phosphate + diphosphate = orotate + 5-phospho-alpha-D-ribose 1-diphosphate [RHEA:10380]

Pathway: UMP biosynthesis via de novo pathway (pyrimidine metabolism) in Nycticryphes semicollaris.
